Organism: Brachypodium distachyon
Source: MapMan bin assignment (PLAZA 5.0)

Genes assigned to this bin (7):
LOC100823778, LOC100831473, LOC100842626, LOC100843434, LOC100838418, LOC100845909, LOC100841764

MapMan bin: Protein modification > phosphorylation > TKL protein kinase superfamily > protein kinase (LRR-V)
Identifier: 18.4.1.5
Parent bin: Protein modification > phosphorylation > TKL protein kinase superfamily
